A KEGG organism pathway
Organism: Lagenorhynchus albirostris (white-beaked dolphin) (Eukaryotes > Animals > Mammals > Artiodactyla)
Projected from a reference pathway through KEGG orthologs, so not all of it need apply to this organism.

Reactions:
  Phenylacetyl-CoA => Phenylacetylglycine. Phenylacetyl-CoA + Glycine <=> Phenylacetylglycine + CoA (R05841, EC 2.3.1.192). Catalysed by glycine N-phenylacetyltransferase: 132525151.
  Phenylpyruvate <=> L-Phenylalanine. L-Phenylalanine + 2-Oxoglutarate <=> Phenylpyruvate + L-Glutamate (R00694, EC 2.6.1.1, 2.6.1.5). Catalysed by tyrosine aminotransferase: TAT (132509711); aspartate aminotransferase, cytoplasmic: GOT1 (132507097), GOT1L1 (132512733); aspartate aminotransferase, mitochondrial: GOT2 (132510268).
  Phenylacetaldehyde <=> Phenylacetic acid. Phenylacetaldehyde + NAD+ + H2O <=> Phenylacetic acid + NADH + H+ (R02536, EC 1.2.1.5). Catalysed by aldehyde dehydrogenase (NAD(P)+): ALDH3A1 (132511203), ALDH3B1 (132525559), ALDH3B2 (132526050).
  Phenylacetaldehyde <=> Phenylacetic acid. Phenylacetaldehyde + NADP+ + H2O <=> Phenylacetic acid + NADPH + H+ (R02537, EC 1.2.1.5). Catalysed by aldehyde dehydrogenase (NAD(P)+): ALDH3A1, ALDH3B1, ALDH3B2.
  Phenylpyruvate <=> 2-Hydroxy-3-phenylpropenoate (R01378, EC 5.3.2.1). Catalysed by phenylpyruvate tautomerase: MIF (132504012).
  L-Phenylalanine => Phenylpyruvate. L-Phenylalanine + H2O + Oxygen <=> Phenylpyruvate + Ammonia + Hydrogen peroxide (R00689, EC 1.4.3.2). Catalysed by L-amino-acid oxidase: IL4I1 (132509908), 132516245.
  L-Phenylalanine => Phenethylamine. L-Phenylalanine <=> Phenethylamine + CO2 (R00699, EC 4.1.1.28). Catalysed by aromatic-L-amino-acid/L-tryptophan decarboxylase: DDC (132524912).
  Phenethylamine <=> Phenylacetaldehyde. Phenethylamine + Oxygen + H2O <=> Phenylacetaldehyde + Ammonia + Hydrogen peroxide (R02613, EC 1.4.3.21, 1.4.3.4). Catalysed by monoamine oxidase: MAOB (132513588), 132513658; primary-amine oxidase: AOC3 (132512030), AOC2 (132512031).
  L-Phenylalanine => L-Tyrosine. Tetrahydrobiopterin + L-Phenylalanine + Oxygen <=> Dihydrobiopterin + L-Tyrosine + H2O (R01795, EC 1.14.16.1). Catalysed by phenylalanine-4-hydroxylase: PAH (132528758).

This pathway is Phenylalanine metabolism - Lagenorhynchus albirostris (white-beaked dolphin).
KEGG pathway lalb00360
Class: Metabolism > Amino acid metabolism
